Myo-inositol biosynthesis in Dactylellina haptotyla CBS 200.50

Class: Polyol metabolism. Proteins placed by automatic annotation (unreviewed entries).

Sub-pathway: myo-inositol from D-glucose 6-phosphate
Step 1 of 2: inositol-3-phosphate synthase (EC 5.5.1.4). Genes: H072_751 (S8AQK7)
  D-glucose 6-phosphate = 1D-myo-inositol 3-phosphate [RHEA:10716]
Step 2 of 2: inositol-phosphate phosphatase (EC 3.1.3.25). Genes: H072_9442 (S8BP73), H072_3889 (S8C343)
  a myo-inositol phosphate + H2O = myo-inositol + phosphate [RHEA:24056]
